Organism: Pseudovirgaria hyperparasitica. Proteins placed by automatic annotation (unreviewed entries).

Sub-pathway: 5-amino-1-(5-phospho-D-ribosyl)imidazole from N(2)-formyl-N(1)-(5-phospho-D-ribosyl)glycinamide
Step 1 of 2: phosphoribosylformylglycinamidine synthase (EC 6.3.5.3). Genes: EJ05DRAFT_513714 (A0A6A6VVS7)
  N(2)-formyl-N(1)-(5-phospho-beta-D-ribosyl)glycinamide + L-glutamine + ATP + H2O = 2-formamido-N(1)-(5-O-phospho-beta-D-ribosyl)acetamidine + L-glutamate + ADP + phosphate + H(+) [RHEA:17129]
Step 2 of 2: phosphoribosylformylglycinamidine cyclo-ligase (EC 6.3.3.1). Genes: EJ05DRAFT_85915 (A0A6A6W1J6)
  2-formamido-N(1)-(5-O-phospho-beta-D-ribosyl)acetamidine + ATP = 5-amino-1-(5-phospho-beta-D-ribosyl)imidazole + ADP + phosphate + H(+) [RHEA:23032]

Sub-pathway: 5-amino-1-(5-phospho-D-ribosyl)imidazole-4-carboxylate from 5-amino-1-(5-phospho-D-ribosyl)imidazole (carboxylase route)
Step 1 of 1: phosphoribosylaminoimidazole carboxylase (EC 4.1.1.21). Genes: EJ05DRAFT_480272 (A0A6A6VUI4)
  5-amino-1-(5-phospho-D-ribosyl)imidazole-4-carboxylate + H(+) = 5-amino-1-(5-phospho-beta-D-ribosyl)imidazole + CO2 [RHEA:10792]

Sub-pathway: IMP from 5-formamido-1-(5-phospho-D-ribosyl)imidazole-4-carboxamide
Step 1 of 1: IMP cyclohydrolase (EC 3.5.4.10); phosphoribosylaminoimidazolecarboxamide formyltransferase (EC 2.1.2.3). Genes: EJ05DRAFT_537595 (A0A6A6W8T7)
  IMP + H2O = 5-formamido-1-(5-phospho-D-ribosyl)imidazole-4-carboxamide [RHEA:18445]
  (6R)-10-formyltetrahydrofolate + 5-amino-1-(5-phospho-beta-D-ribosyl)imidazole-4-carboxamide = 5-formamido-1-(5-phospho-D-ribosyl)imidazole-4-carboxamide + (6S)-5,6,7,8-tetrahydrofolate [RHEA:22192]

Not placed at a step:
Member: homoserine kinase (EC 2.7.1.39). Genes: EJ05DRAFT_540675 (A0A6A6W2G8)
  L-homoserine + ATP = O-phospho-L-homoserine + ADP + H(+) [RHEA:13985]
Other members. Genes: EJ05DRAFT_210724 (A0A6A6VT28), EJ05DRAFT_439880 (A0A6A6W6W3)

Pathway: IMP biosynthesis via de novo pathway (purine metabolism) in Pseudovirgaria hyperparasitica.
